# Predicted complex HASPIN-MAP7D1-SH3PXD2A
Organism: Homo sapiens
Complex Portal accession: CPX-24164

Components:
1. MAP7D1 (MAP7 domain-containing protein 1, UniProt Q3KQU3)
2. SH3PXD2A (SH3 and PX domain-containing protein 2A, UniProt Q5TCZ1)
3. HASPIN (Serine/threonine-protein kinase haspin, UniProt Q8TF76)

hu.MAP: huMAP3_03823.1
Evidence: machine learning method evidence used in automatic assertion (ECO:0008004)